A KEGG organism pathway
Organism: Pseudoxanthomonas spadix (Prokaryotes > Bacteria > other Gammaproteobacteria > Pseudoxanthomonas)
Genes are placed on KEGG's reference pathway by orthology. The organism may not use every step.

[Reactions]
- Propenoyl-CoA <=> 3-Hydroxypropionyl-CoA. 3-Hydroxypropionyl-CoA <=> Propenoyl-CoA + H2O (R03045, EC 4.2.1.17). Catalysed by 3-hydroxyacyl-CoA dehydrogenase / enoyl-CoA hydratase / 3-hydroxybutyryl-CoA epimerase: DSC_11595.
- 3-Oxopropanoate => Acetyl-CoA. 3-Oxopropanoate + CoA + NAD+ <=> Acetyl-CoA + CO2 + NADH + H+ (R00705, EC 1.2.1.18, 1.2.1.27). Catalysed by malonate-semialdehyde dehydrogenase (acetylating) / methylmalonate-semialdehyde dehydrogenase: DSC_04595.
- 3-Oxopropanoate => Acetyl-CoA. 3-Oxopropanoate + CoA + NADP+ <=> Acetyl-CoA + CO2 + NADPH + H+ (R00706, EC 1.2.1.18). Catalysed by malonate-semialdehyde dehydrogenase (acetylating) / methylmalonate-semialdehyde dehydrogenase: DSC_04595.
- 3-Oxopropanoate <=> beta-Alanine. L-Alanine + 3-Oxopropanoate <=> Pyruvate + beta-Alanine (R00907, EC 2.6.1.18). Catalysed by beta-alanine--pyruvate transaminase: DSC_07475.
- beta-Alanine => Pantothenate. ATP + (R)-Pantoate + beta-Alanine <=> AMP + Diphosphate + Pantothenate (R02473, EC 6.3.2.1). Catalysed by pantoate--beta-alanine ligase: panC (DSC_06870).
- L-Aspartate => beta-Alanine. L-Aspartate <=> beta-Alanine + CO2 (R00489, EC 4.1.1.11). Catalysed by aspartate 1-decarboxylase: DSC_06875.
- 3-Aminopropanal => beta-Alanine. 3-Aminopropanal + NAD+ + H2O <=> beta-Alanine + NADH + H+ (R00904, EC 1.2.1.3). Catalysed by aldehyde dehydrogenase (NAD+): DSC_08945.
- 4-Aminobutyraldehyde => 4-Aminobutanoate. 4-Aminobutyraldehyde + NAD+ + H2O <=> 4-Aminobutanoate + NADH + H+ (R02549, EC 1.2.1.3). Catalysed by aldehyde dehydrogenase (NAD+): DSC_08945.

This pathway is beta-Alanine metabolism - Pseudoxanthomonas spadix.
KEGG pathway psd00410
Class: Metabolism > Metabolism of other amino acids
